Organism: Alteribacter keqinensis. Proteins placed by automatic annotation (unreviewed entries).

Sub-pathway: propanoate from L-threonine
Step 1 of 4: threonine ammonia-lyase (EC 4.3.1.19). Genes: ilvA (EBO34_14780, A0A3M7TS92)
  L-threonine = 2-oxobutanoate + NH4(+) [RHEA:22108]

Pathway: L-threonine degradation via propanoate pathway (amino-acid degradation) in Alteribacter keqinensis.
